Protoporphyrin-IX biosynthesis in Pisolithus microcarpus 441

Class: Porphyrin-containing compound metabolism. Proteins placed by automatic annotation (unreviewed entries).

Sub-pathway: 5-aminolevulinate from glycine
Step 1 of 1: 5-aminolevulinate synthase (EC 2.3.1.37). Genes: PISMIDRAFT_670889 (A0A0C9YZV8)
  succinyl-CoA + glycine + H(+) = 5-aminolevulinate + CO2 + CoA [RHEA:12921]

Sub-pathway: coproporphyrinogen-III from 5-aminolevulinate
Step 1 of 4: porphobilinogen synthase (EC 4.2.1.24). Genes: PISMIDRAFT_148511 (A0A0C9YST7)
  2 5-aminolevulinate = porphobilinogen + 2 H2O + H(+) [RHEA:24064]
Step 2 of 4: hydroxymethylbilane synthase (EC 2.5.1.61). Genes: PISMIDRAFT_569499 (A0A0C9ZF42)
  4 porphobilinogen + H2O = hydroxymethylbilane + 4 NH4(+) [RHEA:13185]
Step 4 of 4: uroporphyrinogen decarboxylase (EC 4.1.1.37). Genes: PISMIDRAFT_308768 (A0A0D0AF32)
  uroporphyrinogen III + 4 H(+) = coproporphyrinogen III + 4 CO2 [RHEA:19865]
  uroporphyrinogen I + 4 H(+) = coproporphyrinogen I + 4 CO2 [RHEA:31239]

Sub-pathway: protoporphyrin-IX from protoporphyrinogen-IX
Step 1 of 1: protoporphyrinogen oxidase (EC 1.3.3.4). Genes: PISMIDRAFT_104337 (A0A0C9ZNC6)
  protoporphyrinogen IX + 3 O2 = protoporphyrin IX + 3 H2O2 [RHEA:25576]

Not placed at a step:
Other members. Genes: PISMIDRAFT_369543 (A0A0C9YIV1), PISMIDRAFT_684102 (A0A0C9YXC6), PISMIDRAFT_30489 (A0A0C9YXE6), PISMIDRAFT_678443 (A0A0C9ZPK7)
